Myo-inositol degradation into D-glucuronate in Dentipellis fragilis

Class: Polyol metabolism. Proteins placed by automatic annotation (unreviewed entries).

Sub-pathway: D-glucuronate from myo-inositol
Step 1 of 1: inositol oxygenase (EC 1.13.99.1). Genes: EVG20_g2662 (A0A4Y9Z978)
  myo-inositol + O2 = D-glucuronate + H2O + H(+) [RHEA:23696]
